Organism: Sphingomonas sinipercae. Proteins placed by automatic annotation (unreviewed entries).

Sub-pathway: L-glutamate from L-proline
Step 2 of 2: L-glutamate gamma-semialdehyde dehydrogenase (EC 1.2.1.88); proline dehydrogenase (EC 1.5.5.2). Genes: putA (G7078_07405, A0A6G7ZNY5)
  L-glutamate 5-semialdehyde + NAD(+) + H2O = L-glutamate + NADH + 2 H(+) [RHEA:30235]
  L-proline + a quinone = (S)-1-pyrroline-5-carboxylate + a quinol + H(+) [RHEA:23784]

Pathway: L-proline degradation into L-glutamate (amino-acid degradation) in Sphingomonas sinipercae.
